A KEGG organism pathway
Organism: Allomicrovenator marinus (Prokaryotes > Bacteria > Deltaproteobacteria > Allomicrovenator)
Genes are placed on KEGG's reference pathway by orthology. The organism may not use every step.

## Reactions
* 3-Methyl-2-oxobutanoic acid => L-Valine. L-Valine + 2-Oxoglutarate <=> 3-Methyl-2-oxobutanoic acid + L-Glutamate (R01214, EC 2.6.1.42). Catalysed by branched-chain amino acid aminotransferase: FRD01_01860, FRD01_08185.
* (S)-3-Methyl-2-oxopentanoic acid => L-Isoleucine. L-Isoleucine + 2-Oxoglutarate <=> (S)-3-Methyl-2-oxopentanoic acid + L-Glutamate (R02199, EC 2.6.1.42). Catalysed by branched-chain amino acid aminotransferase: FRD01_01860, FRD01_08185.
* L-Threonine => 2-Oxobutanoate. L-Threonine <=> 2-Oxobutanoate + Ammonia (R00996, EC 4.3.1.19). Catalysed by threonine dehydratase: FRD01_08170.
* 3-Methyl-2-oxobutanoic acid => L-Valine. L-Valine + H2O + NAD+ <=> 3-Methyl-2-oxobutanoic acid + Ammonia + NADH + H+ (R01434, EC 1.4.1.9). Catalysed by leucine dehydrogenase: FRD01_07760.
* (S)-3-Methyl-2-oxopentanoic acid => L-Isoleucine. L-Isoleucine + NAD+ + H2O <=> (S)-3-Methyl-2-oxopentanoic acid + Ammonia + NADH + H+ (R02196, EC 1.4.1.9). Catalysed by leucine dehydrogenase: FRD01_07760.
* L-Leucine <=> 4-Methyl-2-oxopentanoate. L-Leucine + H2O + NAD+ <=> 4-Methyl-2-oxopentanoate + Ammonia + NADH + H+ (R01088, EC 1.4.1.9). Catalysed by leucine dehydrogenase: FRD01_07760.
* L-Leucine <=> 4-Methyl-2-oxopentanoate. L-Leucine + 2-Oxoglutarate <=> 4-Methyl-2-oxopentanoate + L-Glutamate (R01090, EC 2.6.1.42). Catalysed by branched-chain amino acid aminotransferase: FRD01_01860, FRD01_08185.

Name of this pathway: Valine, leucine and isoleucine biosynthesis - Allomicrovenator marinus
KEGG pathway bbae00290
Class: Metabolism > Amino acid metabolism
